Glycerophospholipid metabolism in Planococcus maritimus

Class: Membrane lipid metabolism. Proteins placed by automatic annotation (unreviewed entries).

Member: glycerol-3-phosphate dehydrogenase [NAD(P)(+)] (EC 1.1.1.94); glycerol-3-phosphate dehydrogenase (NAD(+)) (EC 1.1.1.8). Genes: gpsA (H1Q58_09395, A0A7D7MCV6)
  sn-glycerol 3-phosphate + NAD(+) = dihydroxyacetone phosphate + NADH + H(+) [RHEA:11092]
  sn-glycerol 3-phosphate + NADP(+) = dihydroxyacetone phosphate + NADPH + H(+) [RHEA:11096]
Member: heptaprenylglyceryl phosphate synthase (EC 2.5.1.n9). Genes: pcrB (H1Q58_04700, A0A7D7RFF1)
  sn-glycerol 1-phosphate + all-trans-heptaprenyl diphosphate = 3-heptaprenyl-sn-glycero-1-phosphate + diphosphate [RHEA:33495]
